Pathway: Cytoskeleton in muscle cells - Girardinichthys multiradiatus (darkedged splitfin)
KEGG pathway gmu04820
Organism: Girardinichthys multiradiatus (darkedged splitfin) (Eukaryotes > Animals > Fishes > other Teleostei)
Derived from the reference map by orthology, which does not show that the pathway is active here.
Class: Cellular Processes > Cell motility

[Genes]
- 124856509: AMP deaminase 2-like isoform X1 [K01490; EC 3.5.4.6]
- ampd3a (124866900): AMP deaminase 3 [K01490; EC 3.5.4.6]
- ampd2b (124874126): AMP deaminase 2 isoform X1 [K01490; EC 3.5.4.6]
- ampd1 (124875769): AMP deaminase 1 isoform X1 [K01490; EC 3.5.4.6]
- 124881880: AMP deaminase 3-like isoform X1 [K01490; EC 3.5.4.6]
- 124861351: sodium/potassium-transporting ATPase subunit alpha-1-like [K01539; EC 7.2.2.13]
- 124861774: sodium/potassium-transporting ATPase subunit alpha-1 [K01539; EC 7.2.2.13]
- 124861835: sodium/potassium-transporting ATPase subunit alpha-1 isoform X1 [K01539; EC 7.2.2.13]
- atp1a3b (124866258): sodium/potassium-transporting ATPase subunit alpha-3b isoform X1 [K01539; EC 7.2.2.13]
- atp1a2a (124869275): sodium/potassium-transporting ATPase subunit alpha-2 isoform X1 [K01539; EC 7.2.2.13]
- atp1a3a (124879011): sodium/potassium-transporting ATPase subunit alpha-3a [K01539; EC 7.2.2.13]
- atp1b4 (124860910): sodium/potassium-transporting ATPase subunit beta [K01540]
- atp1b1b (124861909): sodium/potassium-transporting ATPase subunit beta [K01540]
- 124870539: sodium/potassium-transporting ATPase subunit beta [K01540]
- atp1b1a (124873611): sodium/potassium-transporting ATPase subunit beta [K01540]
- atp1b2b (124876224): sodium/potassium-transporting ATPase subunit beta [K01540]
- atp1b3b (124883786): sodium/potassium-transporting ATPase subunit beta [K01540]
- eno1b (124856292): enolase 1b, (alpha) isoform X1 [K01689; EC 4.2.1.11]
- 124863627: gamma-enolase-like isoform X1 [K01689; EC 4.2.1.11]
- eno1a (124872044): enolase 1a, (alpha) isoform X1 [K01689; EC 4.2.1.11]
- eno2 (124879490): gamma-enolase isoform X1 [K01689; EC 4.2.1.11]
- eno3 (124880116): beta-enolase [K01689; EC 4.2.1.11]
- fmn2a (124858666): formin 2 [K02184]
- fmn2b (124874657): formin 2 [K02184]
- daam2 (124855262): disheveled-associated activator of morphogenesis 2 isoform X1 [K04512]
- daam1a (124855437): disheveled-associated activator of morphogenesis 1 isoform X1 [K04512]
- 124881892: disheveled-associated activator of morphogenesis 1-like isoform X1 [K04512]
- thbs2a (124859250): thrombospondin-2 [K04659]
- thbs3a (124865906): thrombospondin-3a [K04659]
- thbs4b (124873120): thrombospondin-4-B [K04659]
- 124874104: cartilage oligomeric matrix protein [K04659]
- 124875235: thrombospondin-2-like [K04659]
- thbs4a (124877323): thrombospondin-4a [K04659]
- dcn (124883083): decorin [K04660]
- lama1 (124857968): laminin subunit alpha-1 [K05637]
- lama2 (124882274): laminin subunit alpha-2 isoform X1 [K05637]
- 124863544: actin, cytoplasmic 1 [K05692]
- 124863674: actin, cytoplasmic 1 [K05692]
- actb1 (124868339): actin, cytoplasmic 1 [K05692]
- 124877225: actin beta/gamma 1 [K05692]
- 124877540: actin, muscle-like [K05692]
- 124878464: actin beta/gamma 1 [K05692]
- 124859235: vinculin-like isoform X1 [K05700]
- 124875402: vinculin isoform X1 [K05700]
- fn1b (124866598): fibronectin 1b isoform X1 [K05717]
- fn1a (124871206): fibronectin 1a [K05717]
- itgb1a (124857996): integrin beta-1a isoform X1 [K05719]
- 124870126: integrin beta-1-like [K05719]
- myl1 (124871596): myosin light chain 1 [K05738]
- diaph1 (124860278): diaphanous 1 [K05740]
- diaph2 (124860049): protein diaphanous homolog 2 isoform X1 [K05741]
- 124867622: diaphanous 3 [K05745]
- 124870921: troponin C, slow skeletal and cardiac muscles [K05865]
- tnnc1a (124875958): troponin C, slow skeletal and cardiac muscles [K05865]
- sptan1 (124872107): spectrin alpha, non-erythrocytic (fodrin) [K06114]
- 124862227: collagen type I alpha [K06236]
- 124864205: collagen type I alpha [K06236]
- col1a1b (124874764): collagen, type I, alpha 1b isoform X1 [K06236]
- col1a2 (124879892): collagen alpha-2(I) chain isoform X1 [K06236]
- col4a2 (124871385): collagen alpha-2(IV) chain [K06237]
- col4a1 (124871386): collagen alpha-1(IV) chain [K06237]
- col4a6 (124880402): collagen alpha-6(IV) chain isoform X1 [K06237]
- col4a5 (124880403): collagen alpha-5(IV) chain isoform X1 [K06237]
- col4a4 (124884727): collagen alpha-4(IV) chain [K06237]
- col4a3 (124884751): collagen alpha-5(IV) chain [K06237]
- col6a4a (124865899): collagen alpha-6(VI) chain isoform X1 [K06238]
- 124866382: collagen alpha-6(VI) chain-like [K06238]
- col6a1 (124869775): collagen alpha-1(VI) chain [K06238]
- 124869944: collagen alpha-2(VI) chain-like isoform X1 [K06238]
- 124871003: collagen alpha-2(VI) chain-like isoform X1 [K06238]
- 124871346: collagen alpha-3(VI) chain-like isoform X1 [K06238]
- agrn (124873067): agrin isoform X1 [K06254]
- hspg2 (124876718): basement membrane-specific heparan sulfate proteoglycan core protein isoform X1 [K06255]
- dag1 (124856535): dystroglycan [K06265]
- 124869225: dystroglycan 1 [K06265]
- tln2a (124866955): talin-2a isoform X1 [K06271]
- tln1 (124872309): talin-1 [K06271]
- tln2b (124883894): talin-2 [K06271]
- zyx (124865653): zyxin [K06273]
- 124863593: integrin alpha-IIb-like [K06476]
- 124865050: integrin alpha-IIb-like [K06476]
- itga1 (124872694): integrin alpha-1 isoform X1 [K06480]
- itga2.2 (124877142): integrin alpha-2 [K06481]
- 124862474: integrin alpha-3-like isoform X1 [K06482]
- 124863994: integrin alpha-3-like isoform X1 [K06482]
- itga3b (124875513): integrin alpha-3b [K06482]
- itga4 (124871156): integrin alpha-4 [K06483]
- 124857580: integrin alpha-5-like [K06484]
- itga5 (124866656): integrin alpha-5 [K06484]
- 124860784: integrin alpha-6-like isoform X1 [K06485]
- 124869391: LOW QUALITY PROTEIN: integrin alpha-6-like [K06485]
- 124870596: integrin alpha-6-like isoform X1 [K06485]
- itga6a (124871343): integrin alpha-6 isoform X1 [K06485]
- itgav (124870788): integrin alpha-V [K06487]
- 124862399: integrin beta-3-like [K06493]
- 124875034: integrin beta-3-like [K06493]
- itgb4 (124875045): integrin beta-4 isoform X1 [K06525]
- itga7 (124857144): integrin alpha-7 isoform X1 [K06583]
- itga8 (124865341): integrin alpha-8 [K06584]
- itga9 (124859482): integrin alpha-9 [K06585]
- itga10 (124862414): integrin alpha-10 [K06586]
- itga11a (124866469): integrin alpha-11a isoform X1 [K06587]
- 124879046: integrin alpha 11 [K06587]
- itgb5 (124871223): integrin beta-5 isoform X1 [K06588]
- itgb6 (124867393): integrin beta-6 isoform X1 [K06589]
- itgb8 (124879346): integrin beta-8 [K06591]
- fbn1 (124866793): fibrillin-1 [K06825]
- nid1a (124859178): nidogen (entactin) [K06826]
- nid2a (124861556): nidogen (entactin) [K06826]
- 124873495: desmoglein-2-like [K07597]
- dsc2l (124870517): desmocollin 2 [K07601]
- 124856636: desmin-like [K07606]
- 124870709: vimentin A2-like [K07606]
- 124861937: desmin [K07610]
- desmb (124861943): desmin [K07610]
- desma (124871904): desmin [K07610]
- lmnb1 (124872852): lamin B [K07611]
- lmnb2 (124874033): lamin B [K07611]
- bgnb (124876125): biglycan [K08118]
- 124858578: collagen type IX alpha [K08131]
- col9a1a (124868470): collagen, type IX, alpha 1a [K08131]
- col9a3 (124868683): collagen alpha-3(IX) chain [K08131]
- col9a2 (124879036): collagen alpha-2(IX) chain [K08131]
- 124879156: collagen type IX alpha [K08131]
- capn3a (124856039): calpain-3 isoform X1 [K08573; EC 3.4.22.54]
- capn3b (124882084): calpain-3b isoform X1 [K08573; EC 3.4.22.54]
- ank2a (124868792): ankyrin-2 [K09255]
- ank2b (124880681): ankyrin-2 [K09255]
- 124865449: tropomyosin 3 [K09290]
- tpm3 (124879868): tropomyosin 3 [K09290]
- csrp1b (124857012): cysteine and glycine-rich protein [K09377]
- csrp1a (124865812): cysteine and glycine-rich protein [K09377]
- csrp3 (124867574): cysteine and glycine-rich protein [K09377]
- csrp2 (124882916): cysteine and glycine-rich protein [K09377]
- jupa (124868494): junction plakoglobin a [K10056]
- myl2a (124856367): myosin regulatory light chain 2a [K10351]
- myl2b (124877393): myosin, light chain 2b, regulatory, cardiac, slow [K10351]
- 124862625: myosin-9-like isoform X1 [K10352]
- 124862636: myosin-10-like [K10352]
- 124862671: myosin-11-like [K10352]
- 124864130: myosin-9-like [K10352]
- 124864239: myosin-10-like isoform X1 [K10352]
- 124864259: myosin-11-like [K10352]
- 124867814: myosin-9-like isoform X1 [K10352]
- 124868150: myosin-10-like isoform X1 [K10352]
- myh11a (124868904): myosin-11a isoform X1 [K10352]
- 124861108: F-actin-capping protein subunit alpha-2 [K10364]
- capza1b (124867468): F-actin-capping protein subunit alpha-1b [K10364]
- capzb (124857301): F-actin-capping protein subunit beta isoform X1 [K10365]
- tmod4 (124865631): tropomodulin [K10370]
- tmod2 (124867325): tropomodulin [K10370]
- tmod1 (124868586): tropomodulin [K10370]
- 124875420: troponin T, slow skeletal muscle-like [K10372]
- 124867242: tropomyosin alpha-1 chain-like [K10373]
- tpm1 (124883139): tropomyosin alpha-1 chain isoform X1 [K10373]
- tpm2 (124872622): tropomyosin 2 [K10374]
- tpm4b (124869755): tropomyosin 4 [K10375]
- tpm4a (124874339): tropomyosin 4 [K10375]
- 124869828: desmoplakin-like [K10381]
- 124865420: plectin [K10388]
- trim55b (124857719): tripartite motif-containing protein 55 [K10654]
- trim101 (124867117): tripartite motif-containing protein 55 [K10654]
- 124869312: tripartite motif-containing protein 55 [K10654]
- trim63b (124871472): E3 ubiquitin-protein ligase TRIM63 [K10655; EC 2.3.2.27]
- 124872768: troponin C, skeletal muscle [K12042]
- tnnc2.2 (124872776): troponin C, skeletal muscle [K12042]
- 124881287: troponin I, fast skeletal muscle-like [K12043]
- tnnt2b (124857240): troponin T, cardiac muscle [K12045]
- tnnt2a (124865708): troponin T, cardiac muscle [K12045]
- tnnt2c (124882790): troponin T, cardiac muscle [K12045]
- tnnt2e (124882920): troponin T, cardiac muscle [K12045]
- tnnt2d (124884188): troponin T, cardiac muscle [K12045]
- 124866951: troponin T, fast skeletal muscle [K12046]
- tnnt3a (124884123): troponin T, fast skeletal muscle [K12046]
- acta1b (124867557): actin alpha 1, skeletal muscle b [K12314]
- actc1a (124881790): actin, alpha cardiac muscle 1a [K12314]
- 124884866: actin, alpha cardiac muscle-like [K12314]
- mybpc1 (124882668): myosin-binding protein C, slow-type [K12557]
- 124862490: myosin-binding protein C, fast-type [K12558]
- mybpc2b (124875103): myosin-binding protein C, fast-type [K12558]
- sgcd (124876130): delta-sarcoglycan [K12563]
- sgcg (124883713): gamma-sarcoglycan [K12564]
- sgca (124874765): alpha-sarcoglycan [K12565]
- sgcb (124874542): beta-sarcoglycan [K12566]
- ttn.1 (124870888): LOW QUALITY PROTEIN: titin [K12567; EC 2.7.11.1]
- ttn.2 (124870892): titin [K12567; EC 2.7.11.1]
- mybpc3 (124866477): myosin-binding protein C, cardiac-type [K12568]
- pkp2 (124882665): plakophilin 2 [K12642]
- myl13 (124869979): myosin, light chain 13 [K12749]
- 124872314: myosin light chain 4-like [K12750]
- myl7 (124878037): myosin regulatory light chain 2, atrial isoform [K12754]
- myl9b (124856629): myosin regulatory light polypeptide 9b [K12755]
- 124863300: myosin regulatory light chain 2, skeletal muscle [K12758]
- 124864707: myosin regulatory light chain 2, skeletal muscle [K12758]
- mylpfb (124875615): myosin regulatory light chain 2, skeletal muscle [K12758]
- elna (124884005): elastin [K14211]
- fhl1a (124859987): four and a half LIM domains protein 1 [K14365]
- 124875922: four and a half LIM domains protein 1 [K14365]
- 124861690: four and a half LIM domains protein 2 [K14380]
- fhl2a (124871930): four and a half LIM domains protein 2 [K14380]
- sdc3 (124879255): syndecan 3 [K16337]
- sdc4 (124856814): syndecan-4 [K16338]
- 124881778: syndecan 4 [K16338]
- 124855701: thrombospondin-1-like [K16857]
- thbs1b (124882460): thrombospondin-1 isoform X1 [K16857]
- fbln1 (124856020): fibulin-1 isoform X1 [K17307]
- fbln2 (124856904): fibulin-2 [K17307]
- 124875527: fibulin-2-like [K17307]
- 124882850: fibulin-1-like isoform X1 [K17307]
- obscnb (124870128): obscurin [K17531; EC 2.7.11.1]
- obscna (124873918): obscurin [K17531; EC 2.7.11.1]
- neb (124871301): nebulin [K18267]
- 124863909: SUN domain-containing protein 1-like isoform X1 [K19347]
- lbr (124882493): delta(14)-sterol reductase LBR [K19532; EC 1.3.1.70]
- col11a1a (124858008): collagen type V/XI/XXIV/XXVII, alpha [K19721]
- col5a2b (124861847): collagen type V/XI/XXIV/XXVII, alpha [K19721]
- 124863509: collagen type V/XI/XXIV/XXVII, alpha [K19721]
- 124864162: collagen type V/XI/XXIV/XXVII, alpha [K19721]
- 124868642: collagen type V/XI/XXIV/XXVII, alpha [K19721]
- 124869853: collagen type V/XI/XXIV/XXVII, alpha [K19721]
- col5a2a (124871228): collagen type V/XI/XXIV/XXVII, alpha [K19721]
- si:ch211-196i2.1 (124872047): collagen type V/XI/XXIV/XXVII, alpha [K19721]
- col5a1 (124872554): collagen type V/XI/XXIV/XXVII, alpha [K19721]
- col27a1a (124872712): collagen type V/XI/XXIV/XXVII, alpha [K19721]
- col24a1 (124873719): collagen type V/XI/XXIV/XXVII, alpha [K19721]
- col27a1b (124877656): collagen type V/XI/XXIV/XXVII, alpha [K19721]
- col11a2 (124878950): collagen type V/XI/XXIV/XXVII, alpha [K19721]
- 124858836: PDZ and LIM domain protein 5/6/7 [K19867]
- pdlim7 (124860317): PDZ and LIM domain protein 5/6/7 [K19867]
- pdlim5b (124872687): PDZ and LIM domain protein 5/6/7 [K19867]
- pdlim5a (124878096): PDZ and LIM domain protein 5/6/7 [K19867]
- myot (124860146): palladin isoform X1 [K19875]
- 124863213: telethonin-like [K19879]
- zmp:0000000930 (124864362): telethonin [K19879]
- 124864709: telethonin-like [K19879]
- actn2b (124858747): alpha-actinin-2b [K21073]
- actn3b (124881084): alpha-actinin-3b [K21073]
- ankrd1a (124858912): ankyrin repeat domain-containing protein 1 isoform X1 [K21433]
- syne3 (124855439): nesprin-3 [K21761]
- mypn (124859592): myopalladin [K22028]
- lmod1b (124857270): leiomodin [K22030]
- lmod3 (124873402): leiomodin [K22030]
- lmod2b (124882854): leiomodin [K22030]
- sspn (124877880): sarcospan [K22194]
- fbn3 (124873645): fibrillin 2/3 [K23342]
- pdlim1 (124859428): PDZ and LIM domain protein 1/2/3/4 [K23353]
- 124867785: PDZ and LIM domain protein 1/2/3/4 [K23353]
- pdlim4 (124876271): PDZ and LIM domain protein 1/2/3/4 [K23353]
- pdlim2 (124878565): PDZ and LIM domain protein 1/2/3/4 [K23353]
- sptbn2 (124876140): spectrin beta, non-erythrocytic 2 [K23932]
- fmnl2b (124861377): formic-like protein [K23957]
- 124862790: formic-like protein [K23957]
- 124864681: formic-like protein [K23957]
- fmnl2a (124871160): formic-like protein [K23957]
- fmnl3 (124872816): formic-like protein [K23957]
- fmnl1b (124875516): formic-like protein [K23957]
- 124855881: inverted formin-2-like [K23958]
- snta1 (124856106): alpha-syntrophin [K24063]
- sntb2 (124856195): beta-syntrophin [K24064]
- sntb1 (124865706): beta-syntrophin [K24064]
- 124880511: synaptopodin-2 [K24066]
- 124856450: myosin heavy chain, fast skeletal muscle-like [K24220]
- 124864251: myosin heavy chain, fast skeletal muscle-like [K24220]
- fhl3a (124865844): four and a half LIM domains protein 3 [K24414]
- 124879901: four and a half LIM domains protein 3 [K24414]
- 124874668: nebulin-related-anchoring protein [K24421]
- mybphb (124857225): myosin-binding protein H [K24494]
- mybpha (124865577): myosin-binding protein H [K24494]
- myom1b (124858064): myomesin [K24495]
- myom3 (124865619): myomesin [K24495]
- myom2b (124866879): myomesin [K24495]
- myom2a (124868451): myomesin [K24495]
- myom1a (124870484): myomesin [K24495]
- nebl (124858129): nebulette [K25865]
- dtna (124869869): dystrobrevin alpha [K26998]
- sgce (124879163): epsilon-sarcoglycan [K27061]
- 124869050: zeta-sarcoglycan [K27062]
- 124881260: zeta-sarcoglycan-like [K27062]
- xirp2a (124861632): xin actin-binding repeat-containing protein [K27381]
- xirp1 (124870383): xin actin-binding repeat-containing protein [K27381]
- xirp2b (124871217): xin actin-binding repeat-containing protein [K27381]
- ckma (124875832): creatine kinase, muscle a [K27382; EC 2.7.3.2]
- ckmb (124884166): creatine kinase, muscle b [K27382; EC 2.7.3.2]
- 124856326: transmembrane protein 43 [K27488]
